Organism: Thermotoga neapolitana DSM 4359. Proteins placed by automatic annotation (unreviewed entries).

Sub-pathway: D-glyceraldehyde 3-phosphate and glycerone phosphate from D-glucose
Step 2 of 4: glucose-6-phosphate isomerase (EC 5.3.1.9). Genes: pgi (CTN_1206, B9K8U9), CTN_0373 (B9KC03)
  alpha-D-glucose 6-phosphate = beta-D-fructose 6-phosphate [RHEA:11816]
Step 3 of 4: diphosphate--fructose-6-phosphate 1-phosphotransferase (EC 2.7.1.90). Genes: pfp (CTN_0395, B9KC25)
  beta-D-fructose 6-phosphate + diphosphate = beta-D-fructose 1,6-bisphosphate + phosphate + H(+) [RHEA:13613]

Sub-pathway: D-glyceraldehyde 3-phosphate from glycerone phosphate
Step 1 of 1: triose-phosphate isomerase (EC 5.3.1.1). Genes: tpiA (CTN_1896, B9KAT9)
  D-glyceraldehyde 3-phosphate = dihydroxyacetone phosphate [RHEA:18585]

Sub-pathway: pyruvate from D-glyceraldehyde 3-phosphate
Step 2 of 5: phosphoglycerate kinase (EC 2.7.2.3). Genes: pgk (CTN_1897, B9KAU0)
  (2R)-3-phosphoglycerate + ATP = (2R)-3-phospho-glyceroyl phosphate + ADP [RHEA:14801]
Step 5 of 5: pyruvate kinase (EC 2.7.1.40). Genes: CTN_0477 (B9K6S0)
  pyruvate + ATP = phosphoenolpyruvate + ADP + H(+) [RHEA:18157]

Pathway: glycolysis (carbohydrate degradation) in Thermotoga neapolitana DSM 4359.
